Organism: Mus musculus

Inferred computationally, by protein orthology, from the curated human pathway; names of forms and residue numbers follow that pathway's proteins.

Steps in order, forming a cycle whose starting point here is arbitrary:

1. OGDH dimer decarboxylates 2-OG
Reaction: H+ + 2OG + Lipo-K110-DLST -> SuccinyllipoH2-K110-DLST + CO2
Compartment: mitochondrial matrix
Catalysed by: OGDH complex, oxoglutarate dehydrogenase (succinyl-transferring) activity (active unit: OGDH dimer) (EC 1.2.4.2)
Activators (+): NADH | ATP
Inhibited by: Ca2+ | ADP
Where:
  2OG = 2-oxoglutarate(2-)
  Lipo-K110-DLST: with N6-lipoyl-L-lysine at 110
  SuccinyllipoH2-K110-DLST: with N6-lipoyl-L-lysine at 110
  OGDH complex = complex of 8 OGDH dimer, 6 DLD dimer:2xFAD, 12 lipo-DLST trimer, 6 Kgd4 (Kdg4)
  OGDH dimer = complex of 2 alpha-ketoglutarate dehydrogenase E1 holoenzyme
  alpha-ketoglutarate dehydrogenase E1 holoenzyme = complex of Mg2+, OGDH, Ca2+, TDP
  TDP = thiamine(1+) diphosphate(3-)
  DLD dimer:2xFAD = complex of 2 DLD, 2 FAD
  lipo-DLST trimer = complex of 3 Lipo-K110-DLST
PMID: 25210035, 28435050, 35272141, 24495017
Follows, from another pathway: IDH3 complex decarboxylates isocitrate; IDH2 dimer decarboxylates isocitrate; NNT dimer transfers proton from NADPH to NAD+; MDH2 dimer dehydrogenates MAL
Next: step 2
Leads on, in another pathway, to: Carbonic anhydrase hydrates carbon dioxide (mitochondria); SUCLG1/A2 cleaves succinyl-CoA; AQP1 tetramer transports CO2 from extracellular region to cytosol; H2O + CO2 -> H+ + HCO3-; Carbonic anhydrase hydrates carbon dioxide (plasma membrane); SUCLG1/G2 cleaves succinyl-CoA; NADH enters the respiratory chain at Complex I; Carbonic anhydrase hydrates carbon dioxide (cytosol); RHAG transports CO2 from extracellular region to cytosol

2. DLST transfers succinyl to CoA
Reaction: CoA + SuccinyllipoH2-K110-DLST -> SUCC-CoA + LipoH2-K110-DLST
Compartment: mitochondrial matrix
Catalysed by: OGDH complex, dihydrolipoyllysine-residue succinyltransferase activity (active unit: lipo-DLST trimer) (EC 2.3.1.61)
Where:
  CoA = coenzyme A(4-)
  SUCC-CoA = succinyl-CoA(5-)
  LipoH2-K110-DLST: with N6-lipoyl-L-lysine at 110
PMID: 33684457, 8076640, 30929736
Follows, from another pathway: CS acetylates OA to citrate
Next: step 3

3. DLD dimer dehydrogenates dihydrolipoyl
Reaction: NAD + LipoH2-K110-DLST -> H+ + Lipo-K110-DLST + NADH
Compartment: mitochondrial matrix
Catalysed by: OGDH complex, dihydrolipoyl dehydrogenase (NADH) activity (active unit: DLD dimer:2xFAD) (EC 1.8.1.4)
PMID: 15946682, 28579060, 26456061, 37701333
Next: step 1

Members (4): Dld, Dlst, Kdg4, Ogdh

These steps make up the pathway: Succinyl-CoA Biosynthesis
Reactome R-MMU-9853506; GO: succinyl-CoA biosynthetic process (GO:1901290)

Parent pathway: Citric acid cycle (TCA cycle)

PMID: 11752427, 33684457, 9727038, 37217784, 2188967, 36854377